A KEGG organism pathway
Organism: Capricornis sumatraensis (Sumatran serow) (Eukaryotes > Animals > Mammals > Artiodactyla)
Projected from a reference pathway through KEGG orthologs, so not all of it need apply to this organism.

Genes
* POP1 (138088560): ribonuclease P/MRP protein subunit POP1 [K01164; EC 3.1.26.5]
* 138072406: 18S ribosomal RNA [K01979]
* 138072407: 18S ribosomal RNA [K01979]
* 138072409: 18S ribosomal RNA [K01979]
* 138072429: 18S ribosomal RNA [K01979]
* 138072462: 18S ribosomal RNA [K01979]
* 138072468: 18S ribosomal RNA [K01979]
* 138072508: 18S ribosomal RNA [K01979]
* 138072514: 18S ribosomal RNA [K01979]
* 138072553: 18S ribosomal RNA [K01979]
* 138072556: 18S ribosomal RNA [K01979]
* 138074785: 18S ribosomal RNA [K01979]
* 138074787: 18S ribosomal RNA [K01979]
* 138074788: 18S ribosomal RNA [K01979]
* 138074789: 18S ribosomal RNA [K01979]
* 138074792: 18S ribosomal RNA [K01979]
* 138074795: 18S ribosomal RNA [K01979]
* 138072424: 28S ribosomal RNA [K01982]
* 138072402: 5.8S ribosomal RNA [K01986]
* 138072418: 5.8S ribosomal RNA [K01986]
* 138072419: 5.8S ribosomal RNA [K01986]
* 138072444: 5.8S ribosomal RNA [K01986]
* 138072453: 5.8S ribosomal RNA [K01986]
* 138072474: 5.8S ribosomal RNA [K01986]
* 138074809: 5.8S ribosomal RNA [K01986]
* 138074810: 5.8S ribosomal RNA [K01986]
* 138074813: 5.8S ribosomal RNA [K01986]
* 138074815: 5.8S ribosomal RNA [K01986]
* CSNK2A1 (138091823): casein kinase II subunit alpha [K03097; EC 2.7.11.1]
* CSNK2A2 (138097143): casein kinase II subunit alpha [K03097; EC 2.7.11.1]
* CSNK2B (138098027): casein kinase II subunit beta [K03115]
* EIF6 (138091533): translation initiation factor 6 [K03264]
* POP5 (138093920): ribonuclease P/MRP protein subunit POP5 [K03537; EC 3.1.26.5]
* POP4 (138096442): ribonuclease P protein subunit POP4 [K03538; EC 3.1.26.5]
* RPP30 (138070404): ribonuclease P/MRP protein subunit RPP1 [K03539; EC 3.1.26.5]
* DROSHA (138094373): ribonuclease III [K03685; EC 3.1.26.3]
* GTPBP4 (138091306): nucleolar GTP-binding protein [K06943]
* RIOK1 (138069599): RIO kinase 1 [K07178; EC 2.7.11.1]
* RIOK2 (138085755): RIO kinase 2 [K07179; EC 2.7.11.1]
* NMD3 (138077905): 60S ribosomal export protein NMD3 [K07562]
* 138071088: GTP-binding nuclear protein Ran [K07936]
* 138086898: GTP-binding nuclear protein Ran [K07936]
* RAN (138093642): GTP-binding nuclear protein Ran [K07936]
* RCL1 (138081520): RNA 3'-terminal phosphate cyclase-like protein [K11108]
* GAR1 (138082300): H/ACA ribonucleoprotein complex subunit 1 [K11128]
* NHP2 (138086400): H/ACA ribonucleoprotein complex subunit 2 [K11129]
* NOP10 (138074016): H/ACA ribonucleoprotein complex subunit 3 [K11130]
* DKC1 (138070939): H/ACA ribonucleoprotein complex subunit 4 [K11131; EC 5.4.99.-]
* NOB1 (138096517): RNA-binding protein NOB1 [K11883]
* 138076876: 5'-3' exoribonuclease 1 [K12618; EC 3.1.13.-]
* XRN2 (138091076): 5'-3' exoribonuclease 2 [K12619; EC 3.1.13.-]
* SNU13 (138078852): U4/U6 small nuclear ribonucleoprotein SNU13 [K12845]
* REXO2 (138092632): oligoribonuclease [K13288; EC 3.1.-.-]
* 138071066: nuclear RNA export factor [K14284]
* 138071073: nuclear RNA export factor [K14284]
* 138071108: nuclear RNA export factor [K14284]
* 138071109: nuclear RNA export factor [K14284]
* NXF1 (138082973): nuclear RNA export factor 1 isoform X1 [K14284]
* NXT2 (138071466): NTF2-related export protein 2 [K14285]
* 138080445: NTF2-related export protein 1/2 [K14285]
* 138088725: NTF2-related export protein 1/2 [K14285]
* NXT1 (138091689): NTF2-related export protein 1 [K14285]
* XPO1 (138082127): exportin-1 isoform X1 [K14290]
* NAT10 (138092478): N-acetyltransferase 10 [K14521; EC 2.3.1.-]
* RPP25L (138081295): ribonucleases P/MRP protein subunit RPP25 [K14525; EC 3.1.26.5]
* RPP25 (138094850): ribonucleases P/MRP protein subunit RPP25 [K14525; EC 3.1.26.5]
* POP7 (138076480): ribonuclease P/MRP protein subunit RPP20 [K14527; EC 3.1.26.5]
* RPP40 (138069609): ribonucleases P/MRP protein subunit RPP40 [K14530; EC 3.1.26.5]
* EFL1 (138094918): ribosome assembly protein 1 [K14536; EC 3.6.5.-]
* GNL2 (138073178): nuclear GTP-binding protein [K14537]
* GNL3L (138070989): nuclear GTP-binding protein [K14538]
* GNL3 (138087361): nuclear GTP-binding protein [K14538]
* LSG1 (138080372): large subunit GTPase 1 [K14539; EC 3.6.1.-]
* NOL6 (138081026): U3 small nucleolar RNA-associated protein 22 [K14544]
* RRP7A (138078094): ribosomal RNA-processing protein 7 [K14545]
* WDR43 (138073657): U3 small nucleolar RNA-associated protein 5 [K14546]
* UTP4 (138096254): U3 small nucleolar RNA-associated protein 4 [K14548]
* UTP15 (138094505): U3 small nucleolar RNA-associated protein 15 [K14549]
* HEATR1 (138087370): U3 small nucleolar RNA-associated protein 10 [K14550]
* WDR75 (138076020): NET1-associated nuclear protein 1 (U3 small nucleolar RNA-associated protein 17) [K14552]
* UTP18 (138083721): U3 small nucleolar RNA-associated protein 18 [K14553]
* WDR36 (138086369): U3 small nucleolar RNA-associated protein 21 [K14554]
* TBL3 (138076002): U3 small nucleolar RNA-associated protein 13 [K14555]
* WDR3 (138072763): U3 small nucleolar RNA-associated protein 12 [K14556]
* UTP6 (138082671): U3 small nucleolar RNA-associated protein 6 [K14557]
* PWP2 (138080021): periodic tryptophan protein 2 [K14558]
* MPHOSPH10 (138095313): U3 small nucleolar RNA-associated protein MPP10 [K14559]
* IMP3 (138094916): U3 small nucleolar ribonucleoprotein protein IMP3 [K14560]
* IMP4 (138077086): U3 small nucleolar ribonucleoprotein protein IMP4 [K14561]
* FBLL1 (138086627): rRNA 2'-O-methyltransferase fibrillarin [K14563; EC 2.1.1.-]
* FBL (138096438): rRNA 2'-O-methyltransferase fibrillarin [K14563; EC 2.1.1.-]
* NOP56 (138091436): nucleolar protein 56 [K14564]
* NOP58 (138075857): nucleolar protein 58 [K14565]
* FCF1 (138074156): U3 small nucleolar RNA-associated protein 24 [K14566]
* UTP14A (138070912): U3 small nucleolar RNA-associated protein 14 homolog A isoform X1 [K14567]
* BMS1 (138087302): ribosome biogenesis protein BMS1 [K14569]
* REXO5 (138076869): RNA exonuclease [K14570; EC 3.1.-.-]
* REXO1 (138085527): RNA exonuclease [K14570; EC 3.1.-.-]
* NVL (138090449): ribosome biogenesis ATPase [K14571]
* MDN1 (138089524): midasin [K14572]
* RBM28 (138080049): nucleolar protein 4 [K14573]
* SBDS (138075836): ribosome maturation protein SDO1 [K14574]
* AFG2A (138093927): ATPase family gene 2 protein homolog A [K14575]
* AK6 (138094395): adenylate kinase [K18532; EC 2.7.4.3]

Name of this pathway: Ribosome biogenesis in eukaryotes - Capricornis sumatraensis (Sumatran serow)
KEGG pathway csum03008
Class: Genetic Information Processing > Translation

Ribosomes are the cellular factories responsible for making proteins. In eukaryotes, ribosome biogenesis involves the production and correct assembly of four rRNAs and about 80 ribosomal proteins. It requires hundreds of factors not present in the mature particle. In the absence of these proteins, ribosome biogenesis is stalled and cell growth is terminated even under optimal growth conditions. The primary pre-rRNA transcript is assembled into the 90S pre-ribosome, which contains both 40S and 60S assembly factors. Within this complex, the pre-rRNA is cleaved. pre-60S ribosomes are subjected to several sequential processing steps in the nucleoplasm involving numerous assembly intermediates before it is exported to the cytoplasm and matured into the 60S ribosomal subunit. The pre-40S ribosome is matured to the small ribosomal subunit in the cytoplasm by cleavage.
